Organism: Pseudidiomarina atlantica. Proteins placed by automatic annotation (unreviewed entries).

Member: 3-deoxy-D-manno-octulosonic acid kinase (EC 2.7.1.166); lipid IVA 3-deoxy-D-manno-octulosonic acid transferase (EC 2.4.99.12). Genes: kdkA (IDAT_07095, A0A094IT05)
  an alpha-Kdo-(2->6)-lipid IVA + ATP = a 4-O-phospho-alpha-Kdo-(2->6)-lipid IVA + ADP + H(+) [RHEA:74271]
  lipid IVA (E. coli) + CMP-3-deoxy-beta-D-manno-octulosonate = alpha-Kdo-(2->6)-lipid IVA (E. coli) + CMP + H(+) [RHEA:28066]

Pathway: LPS core biosynthesis (bacterial outer membrane biogenesis) in Pseudidiomarina atlantica.
